Organism: Vanilla planifolia
Source: MapMan bin assignment (PLAZA 5.0)

Subgroup 1 (16):
HPP92_004991, HPP92_005525, HPP92_005576, HPP92_007432, HPP92_008034, HPP92_008057, HPP92_009137, HPP92_013956, HPP92_014460, HPP92_015025, HPP92_017232, HPP92_021754, HPP92_023410, HPP92_025356, HPP92_025991, HPP92_026376

Subgroup 2 (4):
HPP92_010292, HPP92_020626, HPP92_021238, HPP92_021963

Subgroup 3 (3):
HPP92_025670 HPP92_020681 HPP92_014875

MapMan bin: RNA biosynthesis > transcriptional regulation > C2C2 transcription factor superfamily > GATA trancription factor families
Identifier: 15.5.1.3
Parent bin: RNA biosynthesis > transcriptional regulation > C2C2 transcription factor superfamily
Child terms with annotated genes: RNA biosynthesis > transcriptional regulation > C2C2 transcription factor superfamily > GATA trancription factor families > transcription factor (A/B-GATA) (16); RNA biosynthesis > transcriptional regulation > C2C2 transcription factor superfamily > GATA trancription factor families > transcription factor (C-GATA) (4); RNA biosynthesis > transcriptional regulation > C2C2 transcription factor superfamily > GATA trancription factor families > transcription factor (D-GATA) (3)
